Complex: Predicted complex BNIP1-OTULIN
Organism: Homo sapiens
Complex Portal accession: CPX-23654

Components:
BNIP1 (Vesicle transport protein SEC20, UniProt Q12981)
OTULIN (Ubiquitin thioesterase otulin, UniProt Q96BN8)

hu.MAP: huMAP3_04743.1
Evidence: machine learning method evidence used in automatic assertion (ECO:0008004)